A KEGG organism pathway
Organism: Mycolicibacterium chubuense (Prokaryotes > Bacteria > Actinomycetota > Mycolicibacterium)
Derived from the reference map by orthology, which does not show that the pathway is active here.

## Reactions
* Trinitrotoluene => 4-Hydroxylamino-2,6-dinitrotoluene. Trinitrotoluene + 2 NADPH + 2 H+ <=> 4-Hydroxylamino-2,6-dinitrotoluene + 2 NADP+ + H2O (R08014, EC 1.-.-.-). Catalysed by N-ethylmaleimide reductase: Mycch_4435.
* 2,4-Diamino-6-nitrotoluene <=> 2,4-Diamino-6-hydroxylaminotoluene (R08034, EC 1.12.99.6). Catalysed by hydrogenase large subunit: Mycch_2114; hydrogenase small subunit: Mycch_2115.
* Trinitrotoluene => 4-Hydroxylamino-2,6-dinitrotoluene. Trinitrotoluene + 2 NADH + 2 H+ <=> 4-Hydroxylamino-2,6-dinitrotoluene + 2 NAD+ + H2O (R08017, EC 1.-.-.-). Catalysed by N-ethylmaleimide reductase: Mycch_4435.
* Trinitrotoluene => 2-Hydroxylamino-4,6-dinitrotoluene. Trinitrotoluene + 2 NADH + 2 H+ <=> 2-Hydroxylamino-4,6-dinitrotoluene + 2 NAD+ + H2O (R08042, EC 1.-.-.-). Catalysed by N-ethylmaleimide reductase: Mycch_4435.

This pathway is Nitrotoluene degradation - Mycolicibacterium chubuense.
KEGG pathway mcb00633
Class: Metabolism > Xenobiotics biodegradation and metabolism
